Organism: Plasmodium relictum. Proteins placed by automatic annotation (unreviewed entries).

Member: cytochrome-c oxidase (EC 7.1.1.9). Genes: A4KTN7, COX1 (PRELSG_MIT00200, A0A1J1HGK4), cox1 (A0A8A4R2K3)
  4 Fe(II)-[cytochrome c] + O2 + 8 H(+)(in) = 4 Fe(III)-[cytochrome c] + 2 H2O + 4 H(+)(out) [RHEA:11436]

Pathway: oxidative phosphorylation (energy metabolism) in Plasmodium relictum.
